Lipoprotein biosynthesis (N-acyl transfer) in Parasedimentitalea huanghaiensis

Class: Protein modification. Proteins placed by automatic annotation (unreviewed entries).

Member: apolipoprotein N-acyltransferase (EC 2.3.1.269). Genes: lnt (GO984_03910, A0A6L6WAU0)
  N-terminal S-1,2-diacyl-sn-glyceryl-L-cysteinyl-[lipoprotein] + a glycerophospholipid = N-acyl-S-1,2-diacyl-sn-glyceryl-L-cysteinyl-[lipoprotein] + a 2-acyl-sn-glycero-3-phospholipid + H(+) [RHEA:48228]
